Organism: Takifugu rubripes. Proteins placed by automatic annotation (unreviewed entries).

Sub-pathway: D-glyceraldehyde 3-phosphate and acetaldehyde from 2-deoxy-alpha-D-ribose 1-phosphate
Step 2 of 2: deoxyribose-phosphate aldolase (EC 4.1.2.4). Genes: dera (H2U341)
  2-deoxy-D-ribose 5-phosphate = D-glyceraldehyde 3-phosphate + acetaldehyde [RHEA:12821]

Pathway: 2-deoxy-D-ribose 1-phosphate degradation (carbohydrate degradation) in Takifugu rubripes.
